A KEGG organism pathway
Organism: Thermobacillus composti (Prokaryotes > Bacteria > Bacilli > Thermobacillus)
The steps and any description are KEGG's general ones. This genome's genes are matched to them by orthology.

Reaction sequence 1:
(1) L-Glutamate => N-Acetyl-L-glutamate. Acetyl-CoA + L-Glutamate <=> CoA + N-Acetyl-L-glutamate (R00259, EC 2.3.1.1). Catalysed by amino-acid N-acetyltransferase: Theco_2406; glutamate N-acetyltransferase / amino-acid N-acetyltransferase: Theco_0181.
(2) N-Acetyl-L-glutamate => N-Acetyl-L-glutamate 5-phosphate. ATP + N-Acetyl-L-glutamate <=> ADP + N-Acetyl-L-glutamate 5-phosphate (R02649, EC 2.7.2.8). Catalysed by acetylglutamate kinase: Theco_0182.
(3) N-Acetyl-L-glutamate 5-phosphate => N-Acetyl-L-glutamate 5-semialdehyde. N-Acetyl-L-glutamate 5-semialdehyde + Orthophosphate + NADP+ <=> N-Acetyl-L-glutamate 5-phosphate + NADPH + H+ (R03443, EC 1.2.1.38). Catalysed by N-acetyl-gamma-glutamyl-phosphate reductase: Theco_0180.
(4) N-Acetyl-L-glutamate 5-semialdehyde => N-Acetylornithine. N-Acetylornithine + 2-Oxoglutarate <=> N-Acetyl-L-glutamate 5-semialdehyde + L-Glutamate (R02283, EC 2.6.1.11). Catalysed by acetylornithine/N-succinyldiaminopimelate aminotransferase: Theco_0183.
(5) N-Acetylornithine <=> L-Ornithine. N-Acetylornithine + L-Glutamate <=> L-Ornithine + N-Acetyl-L-glutamate (R02282, EC 2.3.1.35). Catalysed by glutamate N-acetyltransferase / amino-acid N-acetyltransferase: Theco_0181.

Reaction sequence 2:
(1) Carbamoyl phosphate + L-Ornithine => L-Citrulline. Carbamoyl phosphate + L-Ornithine <=> Orthophosphate + L-Citrulline (R01398, EC 2.1.3.3). Catalysed by ornithine carbamoyltransferase: Theco_0184.
(2) L-Citrulline + L-Aspartate => N-(L-Arginino)succinate. ATP + L-Citrulline + L-Aspartate <=> AMP + Diphosphate + N-(L-Arginino)succinate (R01954, EC 6.3.4.5). Catalysed by argininosuccinate synthase: Theco_0185.
(3) N-(L-Arginino)succinate => L-Arginine + Fumarate. N-(L-Arginino)succinate <=> Fumarate + L-Arginine (R01086, EC 4.3.2.1). Catalysed by argininosuccinate lyase: Theco_0186.

Reaction sequence 3 (genes listed for only part of it):
(1) Ammonia => L-Glutamine. ATP + L-Glutamate + Ammonia <=> ADP + Orthophosphate + L-Glutamine (R00253, EC 6.3.1.2). Catalysed by glutamine synthetase: Theco_1749, Theco_2692.
(2) L-Glutamine => Carbamoyl phosphate. 2 ATP + L-Glutamine + HCO3- + H2O <=> 2 ADP + Orthophosphate + L-Glutamate + Carbamoyl phosphate (R00575, EC 6.3.5.5). Catalysed by carbamoyl-phosphate synthase large subunit: Theco_2289; carbamoyl-phosphate synthase small subunit: Theco_2290.
(3) Carbamoyl phosphate => L-Citrulline. Reaction R01398 (Theco_0184), as in step 1 of reaction sequence 2.
(4) L-Citrulline => N-(L-Arginino)succinate. Reaction R01954 (Theco_0185), as in step 2 of reaction sequence 2.
(5) N-(L-Arginino)succinate => L-Arginine. Reaction R01086 (Theco_0186), as in step 3 of reaction sequence 2.
(6) L-Arginine => CO2 + Ammonia. Reaction R13308. No gene is listed for this step.

Further reactions:
- L-Glutamate <=> Ammonia. L-Glutamate + NADP+ + H2O <=> 2-Oxoglutarate + Ammonia + NADPH + H+ (R00248, EC 1.4.1.4). Catalysed by glutamate dehydrogenase (NADP+): Theco_1095.
- L-Glutamine => Ammonia. L-Glutamine + H2O <=> L-Glutamate + Ammonia (R00256, EC 3.5.1.2, 6.3.5.5). Catalysed by carbamoyl-phosphate synthase large subunit: Theco_2289; carbamoyl-phosphate synthase small subunit: Theco_2290; phosphoribosylformylglycinamidine synthase subunit PurQ / glutaminase: Theco_3097.
- Urea => Ammonia + HCO3-. Urea + 2 H2O <=> HCO3- + 2 Ammonia (R13420, EC 3.5.1.5). Catalysed by urease subunit gamma: Theco_2475.

Compounds on the reference map, across all species:
CO2; Ammonia; L-Glutamate; 2-Oxoglutarate; L-Aspartate; L-Arginine; L-Glutamine; L-Ornithine; Urea; Fumarate; Carbamoyl phosphate; HCO3-; L-Citrulline; N-Acetylornithine; N-Acetyl-L-glutamate; Urea-1-carboxylate; N-Acetyl-L-glutamate 5-semialdehyde; N-(L-Arginino)succinate; N-Acetyl-L-glutamate 5-phosphate; N-Acetyl-L-citrulline; LysW-L-glutamate; LysW-L-glutamyl 5-phosphate; LysW-L-glutamate 5-semialdehyde; LysW-L-ornithine

This pathway is Arginine biosynthesis - Thermobacillus composti.
KEGG pathway tco00220
Class: Metabolism > Amino acid metabolism

Modules complete in this genome:
- Ornithine biosynthesis, glutamate => ornithine (M00028)
- Arginine biosynthesis, ornithine => arginine (M00844)

Related pathways:
- Citrate cycle (TCA cycle); Pyrimidine metabolism; Alanine, aspartate and glutamate metabolism; Arginine and proline metabolism; D-Amino acid metabolism; Nitrogen metabolism
